# N-Glycan biosynthesis - Apteryx mantelli mantelli (North Island brown kiwi)
KEGG pathway aam00510
Organism: Apteryx mantelli mantelli (North Island brown kiwi) (Eukaryotes > Animals > Birds > Palaeognathae)
Projected from a reference pathway through KEGG orthologs, so not all of it need apply to this organism.
Class: Metabolism > Glycan biosynthesis and metabolism

N-glycan biosynthesis, complex type (module M00075, complete in this genome)
1) (GlcNAc)3 (Man)5 (Asn)1 => (GlcNAc)3 (Man)3 (Asn)1. G00013 + 2 H2O <=> G00014 + 2 alpha-D-Mannose (R05984, EC 3.2.1.114). Catalysed by alpha-mannosidase II: MAN2A2 (106491449).
2) (GlcNAc)3 (Man)3 (Asn)1 => (GlcNAc)4 (Man)3 (Asn)1. UDP-N-acetyl-D-glucosamine + G00014 <=> UDP + G00015 (R05985, EC 2.4.1.143). Catalysed by alpha-1,6-mannosyl-glycoprotein beta-1,2-N-acetylglucosaminyltransferase: MGAT2 (106487024).
3) (GlcNAc)4 (Man)3 (Asn)1 => (GlcNAc)5 (Man)3 (Asn)1. UDP-N-acetyl-D-glucosamine + G00015 <=> UDP + G00019 (R05986, EC 2.4.1.144). Catalysed by beta-1,4-mannosyl-glycoprotein beta-1,4-N-acetylglucosaminyltransferase: MGAT3 (106488447).
4) From the product of step 2: (GlcNAc)4 (Man)3 (Asn)1 => (GlcNAc)5 (Man)3 (Asn)1. UDP-N-acetyl-D-glucosamine + G00015 <=> UDP + G00020 (R05987, EC 2.4.1.145). Catalysed by alpha-1,3-mannosylglycoprotein beta-1,4-N-acetylglucosaminyltransferase A/B: MGAT4B (106493437), MGAT4A (106493958), MGAT4D (106491859).
5) (GlcNAc)5 (Man)3 (Asn)1 => (GlcNAc)6 (Man)3 (Asn)1. UDP-N-acetyl-D-glucosamine + G00020 <=> UDP + G00021 (R05991, EC 2.4.1.155). Catalysed by alpha-1,3(6)-mannosylglycoprotein beta-1,6-N-acetyl-glucosaminyltransferase: MGAT5 (106498453); mannosyl alpha-1,6-glycoprotein beta-1,6-N-acetyl-glucosaminyltransferase, isozyme B: MGAT5B (106489150).
6) (GlcNAc)6 (Man)3 (Asn)1 => (GlcNAc)7 (Man)3 (Asn)1. UDP-N-acetyl-D-glucosamine + G00021 <=> UDP + G00022 (R05992, EC 2.4.1.201). Catalysed by alpha-1,3-mannosylglycoprotein beta-1,4-N-acetylglucosaminyltransferase C: MGAT4C (106488510), 106485644.
7) From the product of step 2: (GlcNAc)4 (Man)3 (Asn)1 => Core fucose. GDP-L-fucose + G00015 <=> GDP + Core fucose (R05988, EC 2.4.1.68). Catalysed by glycoprotein 6-alpha-L-fucosyltransferase: FUT8 (106498302).
8) Core fucose => (Gal)2 (GlcNAc)4 (LFuc)1 (Man)3 (Asn)1. 2 UDP-D-galactose + Core fucose <=> 2 UDP + G00017 (R05989, EC 2.4.1.38). Catalysed by beta-1,4-galactosyltransferase 1: B4GALT1 (106486901); beta-1,4-galactosyltransferase 2: B4GALT2 (106484931); beta-1,4-galactosyltransferase 3: B4GALT3 (106500494), 106490693.
9) (Gal)2 (GlcNAc)4 (LFuc)1 (Man)3 (Asn)1 => DS 3. 2 CMP-N-acetylneuraminate + G00017 <=> 2 CMP + DS 3 (R05990, EC 2.4.3.1). Catalysed by beta-galactoside alpha-2,6-sialyltransferase (sialyltransferase 1): ST6GAL1 (106496189).

N-glycan precursor biosynthesis (module M00055, partly present)
1) Dolichyl phosphate => N-Acetyl-D-glucosaminyldiphosphodolichol. UDP-N-acetyl-alpha-D-glucosamine + Dolichyl phosphate <=> UMP + N-Acetyl-D-glucosaminyldiphosphodolichol (R05969, EC 2.7.8.15). Catalysed by UDP-N-acetylglucosamine--dolichyl-phosphate N-acetylglucosaminephosphotransferase: DPAGT1 (106485183).
2) N-Acetyl-D-glucosaminyldiphosphodolichol => N,N'-Chitobiosyldiphosphodolichol. UDP-N-acetyl-D-glucosamine + N-Acetyl-D-glucosaminyldiphosphodolichol <=> UDP + N,N'-Chitobiosyldiphosphodolichol (R05970, EC 2.4.1.141). Catalysed by beta-1,4-N-acetylglucosaminyltransferase: ALG13 (106494783).
3) N,N'-Chitobiosyldiphosphodolichol => (GlcNAc)2 (Man)1 (PP-Dol)1. GDP-D-mannose + N,N'-Chitobiosyldiphosphodolichol <=> GDP + G00003 (R05972, EC 2.4.1.142). Catalysed by beta-1,4-mannosyltransferase: ALG1 (106500002).
4) (GlcNAc)2 (Man)1 (PP-Dol)1 => (GlcNAc)2 (Man)2 (PP-Dol)1. GDP-D-mannose + G00003 <=> GDP + G00004 (R05973, EC 2.4.1.132). Catalysed by alpha-1,3/alpha-1,6-mannosyltransferase: ALG2 (106496984).
5) (GlcNAc)2 (Man)2 (PP-Dol)1 => (GlcNAc)2 (Man)3 (PP-Dol)1. GDP-D-mannose + G00004 <=> GDP + G00005 (R06238, EC 2.4.1.257). Catalysed by alpha-1,3/alpha-1,6-mannosyltransferase: ALG2.
6) (GlcNAc)2 (Man)3 (PP-Dol)1 => (GlcNAc)2 (Man)4 (PP-Dol)1. G00005 + GDP-D-mannose <=> G10526 + GDP (R06127, EC 2.4.1.131). Catalysed by alpha-1,2-mannosyltransferase: ALG11 (106489229).
7) (GlcNAc)2 (Man)4 (PP-Dol)1 => (GlcNAc)2 (Man)5 (PP-Dol)1. G10526 + GDP-D-mannose <=> G00006 + GDP (R06128, EC 2.4.1.131). Catalysed by alpha-1,2-mannosyltransferase: ALG11.
8) (GlcNAc)2 (Man)5 (PP-Dol)1 => (GlcNAc)2 (Man)6 (PP-Dol)1. Dolichyl phosphate D-mannose + G00006 <=> Dolichyl phosphate + G10595 (R06258, EC 2.4.1.258). Catalysed by alpha-1,3-mannosyltransferase: ALG3 (106500262).
9) (GlcNAc)2 (Man)6 (PP-Dol)1 => (GlcNAc)2 (Man)7 (PP-Dol)1. Dolichyl phosphate D-mannose + G10595 <=> Dolichyl phosphate + G10596 (R06259, EC 2.4.1.259). Catalysed by alpha-1,2-mannosyltransferase: ALG9 (106495786).
10) (GlcNAc)2 (Man)7 (PP-Dol)1 => (GlcNAc)2 (Man)8 (PP-Dol)1. Dolichyl phosphate D-mannose + G10596 <=> Dolichyl phosphate + G10597 (R06260, EC 2.4.1.260). Catalysed by alpha-1,6-mannosyltransferase: ALG12 (106495380).
11) (GlcNAc)2 (Man)8 (PP-Dol)1 => (GlcNAc)2 (Man)9 (PP-Dol)1. Dolichyl phosphate D-mannose + G10597 <=> Dolichyl phosphate + G00007 (R06261, EC 2.4.1.261). Catalysed by alpha-1,2-mannosyltransferase: ALG9.
12) From the substrate of step 1: Dolichyl phosphate => Dolichyl beta-D-glucosyl phosphate. UDP-glucose + Dolichyl phosphate <=> UDP + Dolichyl beta-D-glucosyl phosphate (R01005, EC 2.4.1.117). Catalysed by dolichyl-phosphate beta-glucosyltransferase: ALG5 (106500357).
13) Dolichyl beta-D-glucosyl phosphate + (GlcNAc)2 (Man)9 (PP-Dol)1 => (Glc)1 (GlcNAc)2 (Man)9 (PP-Dol)1. Dolichyl D-glucosyl phosphate + G00007 <=> Dolichyl phosphate + G10598 (R06262, EC 2.4.1.267). Catalysed by alpha-1,3-glucosyltransferase: ALG6 (106491255).
14) (Glc)1 (GlcNAc)2 (Man)9 (PP-Dol)1 => (Glc)2 (GlcNAc)2 (Man)9 (PP-Dol)1. Dolichyl D-glucosyl phosphate + G10598 <=> Dolichyl phosphate + G10599 (R06263, EC 2.4.1.265). Catalysed by alpha-1,3-glucosyltransferase: 106495477, ALG8 (106493406).
15) (Glc)2 (GlcNAc)2 (Man)9 (PP-Dol)1 => (Glc)3 (GlcNAc)2 (Man)9 (PP-Dol)1. Dolichyl D-glucosyl phosphate + G10599 <=> Dolichyl phosphate + G00008 (R06264, EC 2.4.1.256). Catalysed by alpha-1,2-glucosyltransferase: ALG10B (106487727).

Further reactions
  (GlcNAc)2 (Man)9 (Asn)1 => (GlcNAc)2 (Man)8 (Asn)1. H2O + G00011 <=> D-Mannose + G10694 (R06722, EC 3.2.1.209). Catalysed by endoplasmic reticulum Man9GlcNAc2 1,2-alpha-mannosidase: MAN1B1 (106494264).
  (GlcNAc)2 (Man)8 (Asn)1 => (GlcNAc)2 (Man)5 (Asn)1. G10694 + 3 H2O <=> G00012 + 3 D-Mannose (R12479, EC 3.2.1.113). Catalysed by mannosyl-oligosaccharide alpha-1,2-mannosidase: MAN1C1 (106485019), MAN1A1 (106498000), MAN1A2 (106497207).
  (Glc)3 (GlcNAc)2 (Man)9 (PP-Dol)1 + Protein asparagine => Dolichyl diphosphate + (Glc)3 (GlcNAc)2 (Man)9 (Asn)1. Protein asparagine + G00008 <=> Dolichyl diphosphate + G00009 (R05976, EC 2.4.99.18). Catalysed by dolichyl-diphosphooligosaccharide---protein glycosyltransferase: STT3B (106491217), STT3A (106498504); dolichyl-diphosphooligosaccharide---protein glycosyltransferase subunit 1 (ribophorin I): RPN1 (106500274); dolichyl-diphosphooligosaccharide---protein glycosyltransferase subunit 2 (ribophorin II): RPN2 (106488112); dolichyl-diphosphooligosaccharide---protein glycosyltransferase subunit DAD1/OST2: DAD1 (106488048); dolichyl-diphosphooligosaccharide---protein glycosyltransferase subunit DDOST/WBP1: DDOST (106487501); dolichyl-diphosphooligosaccharide---protein glycosyltransferase subunit MAGT1/TUSC3: MAGT1 (106489319), TUSC3 (106490206); oligosaccharyltransferase complex subunit OSTC: OSTC (106491835); transmembrane protein 258: TMEM258 (106484372).
  Dolichol => Dolichyl phosphate. CTP + Dolichol <=> CDP + Dolichyl phosphate (R01018, EC 2.7.1.108). Catalysed by dolichol kinase: DOLK (106490300).
  GDP-mannose + Dolichyl phosphate => Dolichyl phosphate D-mannose. GDP-mannose + Dolichyl phosphate <=> GDP + Dolichyl phosphate D-mannose (R01009, EC 2.4.1.83). Catalysed by dolichol-phosphate mannosyltransferase: DPM1 (106486455); dolichol phosphate-mannose biosynthesis regulatory protein: DPM2 (106495313).
  Dolichyl diphosphate => Dolichyl phosphate. Dolichyl diphosphate + H2O <=> Dolichyl phosphate + Orthophosphate (R01004, EC 3.6.1.43). Catalysed by dolichyldiphosphatase: DOLPP1 (106490295).
  Polyprenol => Dolichol. Dolichol + NADP+ <=> Polyprenol + NADPH + H+ (R12299, EC 1.3.1.94). Catalysed by 3-oxo-5-alpha-steroid 4-dehydrogenase 3 / polyprenol reductase: SRD5A3 (106490085).
  ditrans,polycis-Polyprenal => Dolichal. Dolichal + NADP+ <=> ditrans,polycis-Polyprenal + NADPH + H+ (R13444, EC 1.3.1.94). Catalysed by 3-oxo-5-alpha-steroid 4-dehydrogenase 3 / polyprenol reductase: SRD5A3.

Interactions and regulation (reference wiring, genes placed by orthology)
  MAN1B1 is linked to MAN1C1/MAN1A1/MAN1A2 (relation type not given).

Other genes on the map
  ST6GAL2 (106494052): ST6 beta-galactoside alpha-2,6-sialyltransferase 2 [K00779; EC 2.4.3.1]

Modules complete in this genome
  N-glycosylation by oligosaccharyltransferase (M00072)
  N-glycan biosynthesis, complex type (M00075)
